L-histidine biosynthesis in Sapientia aquatica

Class: Amino-acid biosynthesis. Proteins placed by automatic annotation (unreviewed entries).

Sub-pathway: L-histidine from 5-phospho-alpha-D-ribose 1-diphosphate
Step 1 of 9: ATP phosphoribosyltransferase (EC 2.4.2.17). Genes: hisG (E2I14_16250, A0A4V3AU43)
  1-(5-phospho-beta-D-ribosyl)-ATP + diphosphate = 5-phospho-alpha-D-ribose 1-diphosphate + ATP [RHEA:18473]
Step 2 of 9: phosphoribosyl-ATP diphosphatase (EC 3.6.1.31). Genes: hisE (E2I14_16210, A0A4R5VUC2)
  1-(5-phospho-beta-D-ribosyl)-ATP + H2O = 1-(5-phospho-beta-D-ribosyl)-5'-AMP + diphosphate + H(+) [RHEA:22828]
Step 3 of 9: phosphoribosyl-AMP cyclohydrolase (EC 3.5.4.19); phosphoribosyl-ATP diphosphatase (EC 3.6.1.31). Genes: hisI (E2I14_16215, A0A4R5VUE2)
  1-(5-phospho-beta-D-ribosyl)-5'-AMP + H2O = 1-(5-phospho-beta-D-ribosyl)-5-[(5-phospho-beta-D-ribosylamino)methylideneamino]imidazole-4-carboxamide [RHEA:20049]
  1-(5-phospho-beta-D-ribosyl)-ATP + H2O = 1-(5-phospho-beta-D-ribosyl)-5'-AMP + diphosphate + H(+) [RHEA:22828]
Step 4 of 9: 1-(5-phosphoribosyl)-5-[(5-phosphoribosylamino)methylideneamino]imidazole-4-carboxamide isomerase (EC 5.3.1.16). Genes: hisA (E2I14_16225, A0A4R5VU72)
  1-(5-phospho-beta-D-ribosyl)-5-[(5-phospho-beta-D-ribosylamino)methylideneamino]imidazole-4-carboxamide = 5-[(5-phospho-1-deoxy-D-ribulos-1-ylimino)methylamino]-1-(5-phospho-beta-D-ribosyl)imidazole-4-carboxamide [RHEA:15469]
Step 5 of 9: imidazole glycerol-phosphate synthase (EC 4.3.2.10). Genes: hisF (E2I14_16220, A0A4R5VUM9)
  5-[(5-phospho-1-deoxy-D-ribulos-1-ylimino)methylamino]-1-(5-phospho-beta-D-ribosyl)imidazole-4-carboxamide + L-glutamine = D-erythro-1-(imidazol-4-yl)glycerol 3-phosphate + 5-amino-1-(5-phospho-beta-D-ribosyl)imidazole-4-carboxamide + L-glutamate + H(+) [RHEA:24793]
Step 5 of 9: imidazole glycerol-phosphate synthase (EC 4.3.2.10); glutaminase (EC 3.5.1.2). Genes: hisH (E2I14_16230, A0A4R5VU66)
  5-[(5-phospho-1-deoxy-D-ribulos-1-ylimino)methylamino]-1-(5-phospho-beta-D-ribosyl)imidazole-4-carboxamide + L-glutamine = D-erythro-1-(imidazol-4-yl)glycerol 3-phosphate + 5-amino-1-(5-phospho-beta-D-ribosyl)imidazole-4-carboxamide + L-glutamate + H(+) [RHEA:24793]
  L-glutamine + H2O = L-glutamate + NH4(+) [RHEA:15889]
Step 6 of 9: imidazoleglycerol-phosphate dehydratase (EC 4.2.1.19). Genes: hisB (E2I14_16235, A0A4R5VV60)
  D-erythro-1-(imidazol-4-yl)glycerol 3-phosphate = 3-(imidazol-4-yl)-2-oxopropyl phosphate + H2O [RHEA:11040]
Step 7 of 9: histidinol-phosphate transaminase (EC 2.6.1.9). Genes: hisC (E2I14_16240, A0A4R5VWF6)
  L-histidinol phosphate + 2-oxoglutarate = 3-(imidazol-4-yl)-2-oxopropyl phosphate + L-glutamate [RHEA:23744]
Step 9 of 9: histidinol dehydrogenase (EC 1.1.1.23). Genes: hisD (E2I14_16245, A0A4R5VWC5)
  L-histidinol + 2 NAD(+) + H2O = L-histidine + 2 NADH + 3 H(+) [RHEA:20641]

Not placed at a step:
Other members. Genes: hisZ (E2I14_01545, A0A4R5W5E1)
